A KEGG organism pathway
Organism: Paenibacillus spongiae (Prokaryotes > Bacteria > Bacilli > Paenibacillus)
The steps and any description are KEGG's general ones. This genome's genes are matched to them by orthology.

## Reaction sequence 1
(1) L-Glutamyl-tRNA(Glu) => (S)-4-Amino-5-oxopentanoate. L-Glutamyl-tRNA(Glu) + NADPH + H+ <=> (S)-4-Amino-5-oxopentanoate + tRNA(Glu) + NADP+ (R04109, EC 1.2.1.70). Catalysed by glutamyl-tRNA reductase: hemA (L1F29_22110).
(2) (S)-4-Amino-5-oxopentanoate => 5-Aminolevulinate. 5-Aminolevulinate <=> (S)-4-Amino-5-oxopentanoate (R02272, EC 5.4.3.8). Catalysed by glutamate-1-semialdehyde 2,1-aminomutase: L1F29_03240, L1F29_20185, hemL (L1F29_22080), L1F29_23770.
(3) 5-Aminolevulinate => Porphobilinogen. 2 5-Aminolevulinate <=> Porphobilinogen + 2 H2O (R00036, EC 4.2.1.24). Catalysed by porphobilinogen synthase: hemB (L1F29_22085).
(4) Porphobilinogen => Hydroxymethylbilane. 4 Porphobilinogen + H2O <=> Hydroxymethylbilane + 4 Ammonia (R00084, EC 2.5.1.61). Catalysed by hydroxymethylbilane synthase: hemC (L1F29_22095).
(5) Hydroxymethylbilane => Uroporphyrinogen III. Hydroxymethylbilane <=> Uroporphyrinogen III + H2O (R03165, EC 4.2.1.75). Catalysed by uroporphyrinogen-III synthase: L1F29_16505; uroporphyrinogen III methyltransferase / synthase: cobA (L1F29_22090).
(6) Uroporphyrinogen III => Coproporphyrinogen III. Uroporphyrinogen III <=> Coproporphyrinogen III + 4 CO2 (R03197, EC 4.1.1.37). Catalysed by uroporphyrinogen decarboxylase: hemE (L1F29_22505).
(7) Coproporphyrinogen III => Coproporphyrin III. Coproporphyrinogen III + 3 Oxygen <=> Coproporphyrin III + 3 Hydrogen peroxide (R04178, EC 1.3.3.15). Catalysed by protoporphyrinogen/coproporphyrinogen III oxidase: L1F29_16560, hemG (L1F29_22495).
(8) Coproporphyrin III => Fe-coproporphyrin III. Fe-coproporphyrin III + 2 H+ <=> Coproporphyrin III + Fe2+ (R11329, EC 4.99.1.9). Catalysed by protoporphyrin/coproporphyrin ferrochelatase: hemH (L1F29_22500).
(9) Fe-coproporphyrin III => Heme. Fe-coproporphyrin III + 2 Hydrogen peroxide <=> Heme + 2 CO2 + 4 H2O (R11522, EC 1.3.98.5). Catalysed by hydrogen peroxide-dependent heme synthase: L1F29_08005.

## Reaction sequence 2 (genes listed for only part of it)
(1) L-Glutamate => L-Glutamyl-tRNA(Glu). tRNA(Glu) + L-Glutamate + ATP <=> L-Glutamyl-tRNA(Glu) + Diphosphate + AMP (R05578, EC 6.1.1.17). Catalysed by glutamyl-tRNA synthetase: gluQRS (L1F29_12585), gltX (L1F29_26365).
(2) L-Glutamyl-tRNA(Glu) => (S)-4-Amino-5-oxopentanoate. Reaction R04109 (hemA), as in step 1 of reaction sequence 1.
(3) (S)-4-Amino-5-oxopentanoate => 5-Aminolevulinate. Reaction R02272 (L1F29_03240, L1F29_20185, hemL, L1F29_23770), as in step 2 of reaction sequence 1.
(4) 5-Aminolevulinate => Porphobilinogen. Reaction R00036 (hemB), as in step 3 of reaction sequence 1.
(5) Porphobilinogen => Hydroxymethylbilane. Reaction R00084 (hemC), as in step 4 of reaction sequence 1.
(6) Hydroxymethylbilane => Uroporphyrinogen III. Reaction R03165 (L1F29_16505, cobA), as in step 5 of reaction sequence 1.
(7) Uroporphyrinogen III => Coproporphyrinogen III. Reaction R03197 (hemE), as in step 6 of reaction sequence 1.
(8) Coproporphyrinogen III => Protoporphyrinogen IX. Reaction R03220 or R06895. No gene is listed for this step.
(9) Protoporphyrinogen IX => Protoporphyrin. Protoporphyrinogen IX + 3 Oxygen <=> Protoporphyrin + 3 Hydrogen peroxide (R03222, EC 1.3.3.4). Catalysed by protoporphyrinogen/coproporphyrinogen III oxidase: L1F29_16560, hemG.
(10) Protoporphyrin => Heme. Protoporphyrin + Fe2+ <=> Heme + 2 H+ (R00310, EC 4.98.1.1). Catalysed by protoporphyrin/coproporphyrin ferrochelatase: hemH.

## Reaction sequence 3 (genes listed for only part of it)
(1) Cob(II)yrinate a,c diamide => Adenosyl cobyrinate a,c diamide. 2 ATP + 2 Cob(II)yrinate a,c diamide + [Reduced NADPH---hemoprotein reductase] <=> 2 Triphosphate + 2 Adenosyl cobyrinate a,c diamide + [Oxidized NADPH---hemoprotein reductase] (R12184, EC 2.5.1.17). Catalysed by cob(I)alamin adenosyltransferase: L1F29_25120.
(2) Adenosyl cobyrinate a,c diamide => Adenosyl cobyrinate hexaamide. Adenosyl cobyrinate a,c diamide + 4 L-Glutamine + 4 ATP + 4 H2O <=> Adenosyl cobyrinate hexaamide + 4 L-Glutamate + 4 Orthophosphate + 4 ADP (R05225, EC 6.3.5.10). Catalysed by adenosylcobyric acid synthase: L1F29_12575.
(3) Adenosyl cobyrinate hexaamide => Adenosyl cobinamide. ATP + Adenosyl cobyrinate hexaamide + (R)-1-Aminopropan-2-ol <=> ADP + Orthophosphate + Adenosyl cobinamide (R07302, EC 6.3.1.10). Catalysed by adenosylcobinamide-phosphate synthase: cbiB (L1F29_12560).
(4) Adenosyl cobinamide => Adenosyl cobinamide phosphate. Adenosyl cobinamide + ATP <=> Adenosyl cobinamide phosphate + ADP (R05221, EC 2.7.1.156). Catalysed by adenosylcobinamide kinase / adenosylcobinamide-phosphate guanylyltransferase: cobU (L1F29_12555). Alternatively: Adenosyl cobinamide + GTP <=> Adenosyl cobinamide phosphate + GDP (R06558, EC 2.7.1.156). Catalysed by adenosylcobinamide kinase / adenosylcobinamide-phosphate guanylyltransferase: cobU.
Alternative to steps 3-4: Adenosyl cobyrinate hexaamide => Adenosyl cobinamide phosphate. Adenosyl cobyrinate hexaamide + D-1-Aminopropan-2-ol O-phosphate + ATP <=> Adenosyl cobinamide phosphate + ADP + Orthophosphate (R06529, EC 6.3.1.10). Catalysed by adenosylcobinamide-phosphate synthase: cbiB.
(5) Adenosyl cobinamide phosphate => Adenosine-GDP-cobinamide. Adenosyl cobinamide phosphate + GTP <=> Adenosine-GDP-cobinamide + Diphosphate (R05222, EC 2.7.7.62). Catalysed by adenosylcobinamide kinase / adenosylcobinamide-phosphate guanylyltransferase: cobU.
(6) New starting compound: Dimethylbenzimidazole => N1-(5-Phospho-alpha-D-ribosyl)-5,6-dimethylbenzimidazole. Nicotinate D-ribonucleotide + Dimethylbenzimidazole <=> Nicotinate + N1-(5-Phospho-alpha-D-ribosyl)-5,6-dimethylbenzimidazole + H+ (R04148, EC 2.4.2.21). Catalysed by nicotinate-nucleotide--dimethylbenzimidazole phosphoribosyltransferase: cobT (L1F29_12550).
(7) N1-(5-Phospho-alpha-D-ribosyl)-5,6-dimethylbenzimidazole => alpha-Ribazole. Reaction R04594. No gene is listed for this step.
(8) Adenosine-GDP-cobinamide + alpha-Ribazole => Cobamide coenzyme. Cobamide coenzyme + GMP <=> Adenosine-GDP-cobinamide + alpha-Ribazole (R05223, EC 2.7.8.26). Catalysed by adenosylcobinamide-GDP ribazoletransferase: cobS (L1F29_12565).

## Reaction sequence 4 (genes listed for only part of it)
(1) L-Glutamyl-tRNA(Glu) => (S)-4-Amino-5-oxopentanoate. Reaction R04109 (hemA), as in step 1 of reaction sequence 1.
(2) (S)-4-Amino-5-oxopentanoate => 5-Aminolevulinate. Reaction R02272 (L1F29_03240, L1F29_20185, hemL, L1F29_23770), as in step 2 of reaction sequence 1.
(3) 5-Aminolevulinate => Porphobilinogen. Reaction R00036 (hemB), as in step 3 of reaction sequence 1.
(4) Porphobilinogen => Hydroxymethylbilane. Reaction R00084 (hemC), as in step 4 of reaction sequence 1.
(5) Hydroxymethylbilane => Uroporphyrinogen III. Reaction R03165 (L1F29_16505, cobA), as in step 5 of reaction sequence 1.
(6) Uroporphyrinogen III => Precorrin 2. 2 S-Adenosyl-L-methionine + Uroporphyrinogen III <=> 2 S-Adenosyl-L-homocysteine + Precorrin 2 (R03194, EC 2.1.1.107). Catalysed by uroporphyrinogen III methyltransferase / synthase: cobA.
(7) Precorrin 2 => Sirohydrochlorin. Precorrin 2 + NAD+ <=> Sirohydrochlorin + NADH + H+ (R03947, EC 1.3.1.76). Catalysed by precorrin-2 dehydrogenase: L1F29_22100.
(8) Sirohydrochlorin => Siroheme. Reaction R02864. No gene is listed for this step.

## Further reactions
Cob(I)yrinate a,c diamide => Adenosyl cobyrinate a,c diamide. Cob(I)yrinate a,c diamide + ATP <=> Adenosyl cobyrinate a,c diamide + Triphosphate (R05220, EC 2.5.1.17). Catalysed by cob(I)alamin adenosyltransferase: L1F29_25120.
Uroporphyrinogen I => Coproporphyrinogen I. Uroporphyrinogen I <=> Coproporphyrinogen I + 4 CO2 (R04972, EC 4.1.1.37). Catalysed by uroporphyrinogen decarboxylase: hemE.
3-Hydroxyethylbacteriochlorophyllide a => Bacteriochlorophyllide a. 3-Hydroxyethylbacteriochlorophyllide a + NAD+ <=> Bacteriochlorophyllide a + NADH + H+ (R09055, EC 1.1.1.396). Catalysed by bacteriochlorophyllide a dehydrogenase: L1F29_30125.
Heme => Heme O. Heme + H2O + trans,trans-Farnesyl diphosphate <=> Heme O + Diphosphate (R07411, EC 2.5.1.141). Catalysed by heme o synthase: cyoE (L1F29_07815), cyoE (L1F29_28250).
Heme O => Heme A. Heme O + H2O + 2 Acceptor <=> Heme A + 2 Reduced acceptor (R07412, EC 1.17.99.9). Catalysed by heme a synthase: L1F29_07905.
Heme => 5-Oxo-delta-bilirubin + Fe2+. Heme + 5 Reduced acceptor + 4 Oxygen <=> 5-Oxo-delta-bilirubin + Fe2+ + Formaldehyde + 5 Acceptor + 4 H2O (R10468, EC 1.14.99.48). Catalysed by heme oxygenase (staphylobilin-producing): L1F29_29830, L1F29_31405.
Heme => Biliverdin-IX-delta + Fe2+. Heme + 3 Reduced acceptor + 3 Oxygen <=> Biliverdin-IX-delta + CO + Fe2+ + 3 Acceptor + 3 H2O (R11816, EC 1.14.99.58). Catalysed by heme oxygenase (biliverdin-IX-beta and delta-forming): L1F29_02100.
Heme => Biliverdin-IX-beta + Fe2+. Heme + 3 Reduced acceptor + 3 Oxygen <=> Biliverdin-IX-beta + CO + Fe2+ + 3 Acceptor + 3 H2O (R11817, EC 1.14.99.58). Catalysed by heme oxygenase (biliverdin-IX-beta and delta-forming): L1F29_02100.
Adenosyl cobinamide => Adenosyl cobyrinate hexaamide. Adenosyl cobyrinate hexaamide + (R)-1-Aminopropan-2-ol <=> Adenosyl cobinamide + H2O (R05226, EC 3.5.1.90). Catalysed by adenosylcobinamide hydrolase: L1F29_12580.
Cob(I)alamin => Cobamide coenzyme. ATP + Cob(I)alamin <=> Triphosphate + Cobamide coenzyme (R01492, EC 2.5.1.17). Catalysed by cob(I)alamin adenosyltransferase: L1F29_25120.
L-Threonine O-3-phosphate => D-1-Aminopropan-2-ol O-phosphate. L-Threonine O-3-phosphate <=> D-1-Aminopropan-2-ol O-phosphate + CO2 (R06530, EC 4.1.1.81). Catalysed by threonine-phosphate decarboxylase: L1F29_12570.
Cobinamide => Adenosyl cobinamide. ATP + Cobinamide <=> Triphosphate + Adenosyl cobinamide (R07268, EC 2.5.1.17). Catalysed by cob(I)alamin adenosyltransferase: L1F29_25120.

The pathway described above: Porphyrin metabolism - Paenibacillus spongiae
KEGG pathway pspn00860
Class: Metabolism > Metabolism of cofactors and vitamins

Porphyrins are a group of chemical compounds with the backbone ring structure consisting of four linked pyrrole units. Metal complexes of porphyrins, as well as those of corrinoids with the one-carbon shorter ring structure, play important biological roles. They include iron-containing heme, magnesium-containing chlorophyll, nickel-containing coenzyme F430 and cobalt-containing cobamide (such as vitamin B12 coenzyme) as shown in this map.

## Modules complete in this genome
Heme biosynthesis, bacteria, glutamyl-tRNA => coproporphyrin III => heme (M00926)
